Htr4
Organism: Mus musculus (translated from human by orthology)
Modification: phosphorylation
Evidence: text mining, prediction, high-throughput screens or automatic expansion of pathway diagrams; not curated as such by hand; the effect may be indirect
Protein name: 5-hydroxytryptamine receptor 4

Proteins and sites reported downstream:
Ppp1r1b: Thr34 [REACH; PMID 21927600]